A KEGG organism pathway
Organism: Streptococcus sanguinis (Prokaryotes > Bacteria > Bacilli > Streptococcus)
The steps and any description are KEGG's general ones. This genome's genes are matched to them by orthology.

Genes
- rpsA (SSA_1223): 30S ribosomal protein S1, putative [K02945]
- rpsB (SSA_2203): 30S ribosomal protein S2, putative [K02967]
- rpsC (SSA_0113): 30S ribosomal protein S3, putative [K02982]
- rpsD (SSA_2350): 30S ribosomal protein S4, putative [K02986]
- rpsE (SSA_0124): 30S ribosomal protein S5, putative [K02988]
- rpsF (SSA_0437): 30S ribosomal protein S6, putative [K02990]
- rpsG (SSA_2110): 30S ribosomal protein S7, putative [K02992]
- rpsH (SSA_0120): 30S ribosomal protein S8, putative [K02994]
- rpsI (SSA_2033): 30S ribosomal protein S9, putative [K02996]
- rpsJ (SSA_0106): 30S ribosomal protein S10, putative [K02946]
- rpsK (SSA_0131): 30S ribosomal protein S11, putative [K02948]
- rpsL (SSA_2111): 30S ribosomal protein S12, putative [K02950]
- rpsM (SSA_0130): 30S ribosomal protein S13, putative [K02952]
- rpsN (SSA_2391): 30S ribosomal protein S14, putative [K02954]
- rpsO (SSA_2058): 30S ribosomal protein S15, putative [K02956]
- rpsP (SSA_1310): 30S ribosomal protein S16, putative [K02959]
- rpsQ (SSA_0116): 30S ribosomal protein S17, putative [K02961]
- rpsR (SSA_0440): 30S ribosomal protein S18, putative [K02963]
- rpsS (SSA_0111): 30S ribosomal protein S19, putative [K02965]
- rpsT (SSA_1032): 30S ribosomal protein subunit S20, putative [K02968]
- rpsU (SSA_0820): Ribosomal protein S21, putative [K02970]
- rplA (SSA_1622): 50S ribosomal protein L1, putative [K02863]
- rplB (SSA_0110): 50S ribosomal protein L2, putative [K02886]
- rplC (SSA_0107): 50S ribosomal protein L3, putative [K02906]
- rplD (SSA_0108): 50S ribosomal protein L4, putative [K02926]
- rplE (SSA_0119): 50S ribosomal protein L5, putative [K02931]
- rplF (SSA_0122): 50S ribosomal protein L6, putative [K02933]
- rplL (SSA_1105): 50S ribosomal protein L7/L12, putative [K02935]
- rplI (SSA_2357): 50S ribosomal protein L9, putative [K02939]
- rplJ (SSA_1104): 50S ribosomal protein L10, putative [K02864]
- rplK (SSA_1623): 50S ribosomal protein L11, putative [K02867]
- rplM (SSA_2034): 50S ribosomal protein L13, putative [K02871]
- rplN (SSA_0117): 50S ribosomal protein L14, putative [K02874]
- rplO (SSA_0126): 50S ribosomal protein L15, putative [K02876]
- rplP (SSA_0114): 50S ribosomal protein L16, putative [K02878]
- rplQ (SSA_0133): 50S ribosomal protein L17, putative [K02879]
- rplR (SSA_0123): 50S ribosomal protein L18P, putative [K02881]
- rplS (SSA_1265): 50S ribosomal protein L19, putative [K02884]
- rplT (SSA_1498): 50S ribosomal protein L20, putative [K02887]
- rplU (SSA_1061): 50S ribosomal protein L21, putative [K02888]
- rplV (SSA_0112): 50S ribosomal protein L22, putative [K02890]
- rplW (SSA_0109): 50S ribosomal protein L23, putative [K02892]
- rplX (SSA_0118): 50S ribosomal protein L24, putative [K02895]
- rpmA (SSA_1062): 50S ribosomal protein L27, putative [K02899]
- rpmB (SSA_1980): 50S ribosomal protein L28, putative [K02902]
- rpmC (SSA_0115): 50S ribosomal protein L29, putative [K02904]
- rpmD (SSA_0125): 50S ribosomal protein L30, putative [K02907]
- rpmE (SSA_1272): 50S ribosomal protein L31 type B, putative [K02909]
- rpmF (SSA_2287): 50S ribosomal protein L32, putative [K02911]
- SSA_2136: 50S ribosomal protein L34, putative [K02914]
- rpmI (SSA_1499): 50S ribosomal protein L35, putative [K02916]
- SSA_2392: 50S ribosomal protein L36, putative [K02919]
- SSA_2401: 16S small subunit ribosomal RNA [K01977]
- SSA_2402: 16S small subunit ribosomal RNA [K01977]
- SSA_2400: 16S small subunit ribosomal RNA [K01977]
- SSA_2403: 16S small subunit ribosomal RNA [K01977]
- SSA_2405: 23S large subunit ribosomal RNA [K01980]
- SSA_2404: 23S large subunit ribosomal RNA [K01980]
- SSA_2406: 23S large subunit ribosomal RNA [K01980]
- SSA_2407: 23S large subunit ribosomal RNA [K01980]
- SSA_2408: 5S ribosomal RNA [K01985]
- SSA_2410: 5S ribosomal RNA [K01985]
- SSA_2409: 5S ribosomal RNA [K01985]
- SSA_2411: 5S ribosomal RNA [K01985]

Name of this pathway: Ribosome - Streptococcus sanguinis
KEGG pathway ssa03010
Class: Genetic Information Processing > Translation
